Ectoine biosynthesis in Martelella radicis

Class: Amine and polyamine biosynthesis. Proteins placed by automatic annotation (unreviewed entries).

Sub-pathway: L-ectoine from L-aspartate 4-semialdehyde
Step 1 of 3: diaminobutyrate--2-oxoglutarate transaminase (EC 2.6.1.76). Genes: GGR30_002646 (A0A7W6PBS2)
  L-2,4-diaminobutanoate + 2-oxoglutarate = L-aspartate 4-semialdehyde + L-glutamate [RHEA:11160]
Step 2 of 3: diaminobutyrate acetyltransferase (EC 2.3.1.178). Genes: ectA (GGR30_002647, A0A7W6KK71)
  L-2,4-diaminobutanoate + acetyl-CoA = (2S)-4-acetamido-2-aminobutanoate + CoA + H(+) [RHEA:16901]
Step 3 of 3: ectoine synthase (EC 4.2.1.108). Genes: ectC (GGR30_002645, A0A7W6PAT0)
  (2S)-4-acetamido-2-aminobutanoate = L-ectoine + H2O [RHEA:17281]
